A KEGG organism pathway
Organism: Marinomonas arctica (Prokaryotes > Bacteria > other Gammaproteobacteria > Marinomonas)
Derived from the reference map by orthology, which does not show that the pathway is active here.

[Interactions and regulation (reference wiring, genes placed by orthology)]
* IBG28_14935 [cheA] activates cheY/IBG28_11865 [cheY], IBG28_14930 [cheB] and IBG28_10045 [cheV]/IBG28_15735 [cheV] by phosphorylation.
* IBG28_14930 [cheB] activates and inhibits IBG28_00175 [mcp] group (IBG28_00175 [mcp], IBG28_00585 [mcp], IBG28_00665 [mcp], IBG28_00740 [mcp], IBG28_00745 [mcp], IBG28_01015 [mcp], IBG28_01145 [mcp], IBG28_01345 [mcp], IBG28_01470 [mcp], IBG28_01755 [mcp], IBG28_01810 [mcp], IBG28_02915 [mcp], IBG28_02970 [mcp], IBG28_03270 [mcp], IBG28_03635 [mcp], IBG28_03745 [mcp], IBG28_05715 [mcp], IBG28_05725 [mcp], IBG28_07455 [mcp], IBG28_10885 [mcp], IBG28_11125 [mcp], IBG28_12525 [mcp], IBG28_12605 [mcp], IBG28_13645 [mcp], IBG28_13985 [mcp], IBG28_14120 [mcp], IBG28_14140 [mcp], IBG28_14545 [mcp], IBG28_16265 [mcp], IBG28_16815 [mcp], IBG28_16820 [mcp], IBG28_16915 [mcp], IBG28_18280 [mcp], IBG28_18830 [mcp], IBG28_19005 [mcp], IBG28_19050 [mcp], IBG28_19195 [mcp], IBG28_19625 [mcp], IBG28_20305 [mcp]) and IBG28_15110 [aer]/IBG28_16955 [aer] by demethylation.
* IBG28_15110 [aer]/IBG28_16955 [aer] activates the complex of IBG28_04320 [cheW] group (IBG28_04320 [cheW], IBG28_06270 [cheW], IBG28_14905 [cheW], IBG28_14910 [cheW]) + IBG28_14935 [cheA].
* IBG28_00175 [mcp] group activates the complex of IBG28_04320 [cheW] group + IBG28_14935 [cheA].
* cheY/IBG28_11865 [cheY] acts indirectly on the complex of fliN + fliM + fliG.
* The complex of fliN + fliM + fliG acts indirectly on the complex of pomA/motA/IBG28_14925 [motA] + IBG28_04555 [motB]/IBG28_12050 [motB]/IBG28_14920 [motB].
* IBG28_15730 [cheR] activates and inhibits IBG28_00175 [mcp] group and IBG28_15110 [aer]/IBG28_16955 [aer] by methylation.
* IBG28_14940 [cheZ] inhibits cheY/IBG28_11865 [cheY] by dephosphorylation.
* fliN inhibits cheY/IBG28_11865 [cheY] by dephosphorylation.
* D-Ribose activates IBG28_19705 [rbsB].
* Dipeptide activates IBG28_00565 [dppA].

[Genes]
* IBG28_00175: hypothetical protein [K03406]
* IBG28_00585: methyl-accepting chemotaxis protein [K03406]
* IBG28_00665: PAS domain-containing methyl-accepting chemotaxis protein [K03406]
* IBG28_00740: PAS domain-containing methyl-accepting chemotaxis protein [K03406]
* IBG28_00745: MCP four helix bundle domain-containing protein [K03406]
* IBG28_01015: methyl-accepting chemotaxis protein [K03406]
* IBG28_01145: hypothetical protein [K03406]
* IBG28_01345: methyl-accepting chemotaxis protein [K03406]
* IBG28_01470: methyl-accepting chemotaxis protein [K03406]
* IBG28_01755: PAS domain-containing methyl-accepting chemotaxis protein [K03406]
* IBG28_01810: methyl-accepting chemotaxis protein [K03406]
* IBG28_02915: methyl-accepting chemotaxis protein [K03406]
* IBG28_02970: PAS domain-containing methyl-accepting chemotaxis protein [K03406]
* IBG28_03270: methyl-accepting chemotaxis protein [K03406]
* IBG28_03635: methyl-accepting chemotaxis protein [K03406]
* IBG28_03745: methyl-accepting chemotaxis protein [K03406]
* IBG28_05715: methyl-accepting chemotaxis protein [K03406]
* IBG28_05725: methyl-accepting chemotaxis protein [K03406]
* IBG28_07455: methyl-accepting chemotaxis protein [K03406]
* IBG28_10885: methyl-accepting chemotaxis protein [K03406]
* IBG28_11125: Tar ligand binding domain-containing protein [K03406]
* IBG28_12525: methyl-accepting chemotaxis protein [K03406]
* IBG28_12605: PAS domain-containing methyl-accepting chemotaxis protein [K03406]
* IBG28_13645: methyl-accepting chemotaxis protein [K03406]
* IBG28_13985: cache domain-containing protein [K03406]
* IBG28_14120: cache domain-containing protein [K03406]
* IBG28_14140: methyl-accepting chemotaxis protein [K03406]
* IBG28_14545: methyl-accepting chemotaxis protein [K03406]
* IBG28_16265: methyl-accepting chemotaxis protein [K03406]
* IBG28_16815: chemotaxis protein [K03406]
* IBG28_16820: methyl-accepting chemotaxis protein [K03406]
* IBG28_16915: methyl-accepting chemotaxis protein [K03406]
* IBG28_18280: hypothetical protein [K03406]
* IBG28_18830: methyl-accepting chemotaxis protein [K03406]
* IBG28_19005: methyl-accepting chemotaxis protein [K03406]
* IBG28_19050: methyl-accepting chemotaxis protein [K03406]
* IBG28_19195: methyl-accepting chemotaxis protein [K03406]
* IBG28_19625: methyl-accepting chemotaxis protein [K03406]
* IBG28_20305: methyl-accepting chemotaxis protein [K03406]
* IBG28_15110: methyl-accepting chemotaxis protein [K03776]
* IBG28_16955: methyl-accepting chemotaxis protein [K03776]
* IBG28_19705: substrate-binding domain-containing protein [K10439]
* IBG28_00565: ABC transporter substrate-binding protein [K12368]
* IBG28_14935: chemotaxis protein CheA [K03407; EC 2.7.13.3]
* IBG28_04320: chemotaxis protein CheW [K03408]
* IBG28_06270: chemotaxis protein CheW [K03408]
* IBG28_14905: chemotaxis protein CheW [K03408]
* IBG28_14910: chemotaxis protein CheW [K03408]
* IBG28_11865: response regulator [K03413]
* cheY (IBG28_14945): chemotaxis response regulator CheY [K03413]
* IBG28_14940: protein phosphatase CheZ [K03414]
* IBG28_14930: chemotaxis response regulator protein-glutamate methylesterase [K03412; EC 3.1.1.61, 3.5.1.44]
* IBG28_10045: chemotaxis protein CheV [K03415]
* IBG28_15735: chemotaxis protein CheV [K03415]
* IBG28_15730: protein-glutamate O-methyltransferase CheR [K00575; EC 2.1.1.80]
* fliG (IBG28_15045): flagellar motor switch protein FliG [K02410]
* fliM (IBG28_14995): flagellar motor switch protein FliM [K02416]
* fliN (IBG28_14990): flagellar motor switch protein FliN [K02417]
* pomA (IBG28_04550): flagellar motor protein PomA [K02556]
* motA (IBG28_12055): flagellar motor stator protein MotA [K02556]
* IBG28_14925: flagellar motor protein [K02556]
* IBG28_04555: flagellar motor protein MotB [K02557]
* IBG28_12050: OmpA family protein [K02557]
* IBG28_14920: OmpA family protein [K02557]

Name of this pathway: Bacterial chemotaxis - Marinomonas arctica
KEGG pathway mard02030
Class: Cellular Processes > Cell motility
